Lysine metabolism in Collinsella aerofaciens ERR1022282
Subsystem of AGORA2 Collinsella aerofaciens ERR1022282, a genome-scale metabolic model of Collinsella aerofaciens ERR1022282, version 2.01. It holds 6 reactions and 3 genes.

reaction | equation | compartment | EC | gene rule | PMID
DAPDA: N-acetyl-L,L-diaminopimelate deacetylase | H2O + N6-Acetyl-LL-2,6-diaminoheptanedioate <=> LL-2,6-Diaminoheptanedioate + Acetate | cytosol | 3.5.1.47 | ERR1022282.contigs.RAST.CDS.494 or ERR1022282.contigs.RAST.CDS.262 | -
DAPDC: diaminopimelate decarboxylase | meso-2,6-Diaminoheptanedioate + H+ => CO2 + L-lysine | cytosol | 4.1.1.20 | ERR1022282.contigs.RAST.CDS.260 | -
DHDPS: dihydrodipicolinate synthase | L-Aspartate 4-semialdehyde + Pyruvate => 2,3-Dihydrodipicolinate + 2 H2O + H+ | cytosol | 4.3.3.7 | - | -
DHDPRy: dihydrodipicolinate reductase (NADPH) | 2,3-Dihydrodipicolinate + H+ + NADPH => NADP+ + 2,3,4,5-Tetrahydrodipicolinate | cytosol | 1.3.1.26 | - | -
L2A6OD2s: 2,3,4,5-Tetrahydrodipicolinate conversion to L-2-Amino-6-oxopimelate (spontaneous) | H2O + H+ + 2,3,4,5-Tetrahydrodipicolinate => L-2-Amino-6-oxopimelate | cytosol | - | - | -
L2A6ODs: L-2-Amino-6-oxopimelate conversion to 2,3,4,5-Tetrahydrodipicolinate (spontaneous) | L-2-Amino-6-oxopimelate => H2O + H+ + 2,3,4,5-Tetrahydrodipicolinate | cytosol | - | - | -

Genes: ERR1022282.contigs.RAST.CDS.494, ERR1022282.contigs.RAST.CDS.262, ERR1022282.contigs.RAST.CDS.260